Alternate Carbon Metabolism in Blattabacterium cuenoti BPAA
Subsystem of EMBL GEMs Blattabacterium cuenoti BPAA, a genome-scale metabolic model of Blattabacterium cuenoti BPAA. It holds 13 reactions and 5 genes.
The model file names no subsystems; reactions are grouped by the subsystem or pathway that their identifiers have in BiGG, VMH, KEGG or MetaCyc, so a group may be only a fragment of its pathway.

1. Acetate-CoA ligase (ADP-forming), EC 6.2.1.13
   ATP + CoA + Propionate (n-C3:0) => ADP + Phosphate + Propanoyl-CoA  (cytosol)

2. Pyruvate synthase
   2-Oxobutanoate + CoA + Ferredoxin (oxidized form 4:2) <=> CO2 + H+ + Propanoyl-CoA + Ferredoxin (reduced form 4:2)  (cytosol)

3. Alcohol dehydrogenase (glycerol), EC 1.1.1.72
   D-Glyceraldehyde + H+ + NADH <=> Glycerol + NAD+  (cytosol)

4. Glycerol kinase, EC 2.7.1.30
   ATP + Glycerol => ADP + Glycerol 3-phosphate + H+  (cytosol)
   Genes: WP_015429800.1

5. L-fucose isomerase, EC 5.3.1.3
   D Arabinose <=> D-Ribulose  (cytosol)
   Genes: WP_015430063.1

6. Hydroxypyruvate isomerase, EC 5.3.1.22
   Hydroxypyruvate <=> 2-Hydroxy-3-oxopropanoate  (cytosol)

7. Tartronate semialdehyde reductase, EC 1.1.1.60
   2-Hydroxy-3-oxopropanoate + H+ + NADH <=> (R)-Glycerate + NAD+  (cytosol)

8. Hydroxypyruvate reductase (NADH), EC 1.1.1.81
   H+ + Hydroxypyruvate + NADH => (R)-Glycerate + NAD+  (cytosol)
   Genes: WP_015429960.1

9. Phosphomannomutase, EC 5.4.2.8
   D-Mannose 1-phosphate <=> D-Mannose 6-phosphate  (cytosol)
   Genes: WP_015430067.1

10. Phosphopentomutase 2 (deoxyribose), EC 5.4.2.7
   2-Deoxy-D-ribose 1-phosphate <=> 2-Deoxy-D-ribose 5-phosphate  (cytosol)

11. Deoxyribose-phosphate aldolase, EC 4.1.2.4
   2-Deoxy-D-ribose 5-phosphate => Acetaldehyde + Glyceraldehyde 3-phosphate  (cytosol)

12. UDPglucose--hexose-1-phosphate uridylyltransferase, EC 2.7.7.12
   Alpha-D-Galactose 1-phosphate + UDPglucose <=> D-Glucose 1-phosphate + UDPgalactose  (cytosol)

13. Phosphoglucomutase, EC 5.4.2.5
   D-Glucose 1-phosphate <=> D-Glucose 6-phosphate  (cytosol)
   Genes: WP_015430003.1